# Arginine and proline metabolism - Salinivirga cyanobacteriivorans
KEGG pathway blq00330
Organism: Salinivirga cyanobacteriivorans (Prokaryotes > Bacteria > Bacteroidota > Salinivirga)
The steps and any description are KEGG's general ones. This genome's genes are matched to them by orthology.
Class: Metabolism > Amino acid metabolism

[Proline degradation, proline => glutamate (module M00970, complete in this genome)]
Step 1: L-Proline => (S)-1-Pyrroline-5-carboxylate. L-Proline + Quinone <=> (S)-1-Pyrroline-5-carboxylate + Hydroquinone (R01253, EC 1.5.5.2). Catalysed by proline dehydrogenase: fadM (L21SP5_01543).
Step 2: (S)-1-Pyrroline-5-carboxylate <=> L-Glutamate 5-semialdehyde. L-Glutamate 5-semialdehyde <=> (S)-1-Pyrroline-5-carboxylate + H2O (R03314). Non-enzymatic.
Step 3: L-Glutamate 5-semialdehyde => L-Glutamate. L-Glutamate 5-semialdehyde + NADP+ + H2O <=> L-Glutamate + NADPH + H+ (R13148, EC 1.2.1.88). Catalysed by 1-pyrroline-5-carboxylate dehydrogenase: rocA (L21SP5_00542).

[Polyamine biosynthesis, arginine => agmatine => putrescine => spermidine (module M00133, partly present)]
Step 1: L-Arginine => Agmatine. L-Arginine <=> Agmatine + CO2 (R00566, EC 4.1.1.19). Catalysed by arginine decarboxylase: speA (L21SP5_01055).
Step 2: Agmatine => Putrescine. Reaction R01157. No gene is listed for this step.
Step 3: New starting compound: S-Adenosyl-L-methionine => S-Adenosylmethioninamine. Reaction R00178. No gene is listed for this step.
Step 4: S-Adenosylmethioninamine + Putrescine => Spermidine. S-Adenosylmethioninamine + Putrescine <=> 5'-Methylthioadenosine + Spermidine (R01920, EC 2.5.1.16). Catalysed by spermidine synthase: speE_2 (L21SP5_00323), speH (L21SP5_03902), speE_1 (L21SP5_00072).

[Further reactions]
* N4-Acetylaminobutanal => 4-Acetamidobutanoate. N4-Acetylaminobutanal + NAD+ + H2O <=> 4-Acetamidobutanoate + NADH + H+ (R05050, EC 1.2.1.3). Catalysed by aldehyde dehydrogenase (NAD+): alkH (L21SP5_00048).
* L-Ornithine <=> L-Glutamate 5-semialdehyde. L-Ornithine + 2-Oxoglutarate <=> L-Glutamate 5-semialdehyde + L-Glutamate (R00667, EC 2.6.1.13). Catalysed by ornithine--oxo-acid transaminase: rocD (L21SP5_00319).
* 4-Guanidinobutanamide => 4-Guanidinobutanoate. 4-Guanidinobutanamide + H2O <=> 4-Guanidinobutanoate + Ammonia (R03180, EC 3.5.1.4). Catalysed by amidase: gatA (L21SP5_03582).
* Agmatine => N-Carbamoylputrescine. Agmatine + H2O <=> N-Carbamoylputrescine + Ammonia (R01416, EC 3.5.3.12). Catalysed by agmatine deiminase: L21SP5_01029.
* 4-Aminobutyraldehyde => 4-Aminobutanoate. 4-Aminobutyraldehyde + NADP+ + H2O <=> 4-Aminobutanoate + NADPH + H+ (R01986, EC 1.2.1.3). Catalysed by aldehyde dehydrogenase (NAD+): alkH.
* 4-Aminobutyraldehyde => 4-Aminobutanoate. 4-Aminobutyraldehyde + NAD+ + H2O <=> 4-Aminobutanoate + NADH + H+ (R02549, EC 1.2.1.3). Catalysed by aldehyde dehydrogenase (NAD+): alkH.
* Putrescine => N-Acetylputrescine. Acetyl-CoA + Putrescine <=> CoA + N-Acetylputrescine (R01154, EC 2.3.1.57). Catalysed by diamine N-acetyltransferase: speG (L21SP5_01207).
* L-Glutamate 5-semialdehyde => L-Glutamate. L-Glutamate 5-semialdehyde + NAD+ + H2O <=> L-Glutamate + NADH + H+ (R00245, EC 1.2.1.88). Catalysed by 1-pyrroline-5-carboxylate dehydrogenase: rocA.
* (S)-1-Pyrroline-5-carboxylate => L-Glutamate. (S)-1-Pyrroline-5-carboxylate + NAD+ + 2 H2O <=> L-Glutamate + NADH + H+ (R00707, EC 1.2.1.88). Catalysed by 1-pyrroline-5-carboxylate dehydrogenase: rocA.
* Hydroxyproline => (S)-1-Pyrroline-5-carboxylate. Hydroxyproline <=> (S)-1-Pyrroline-5-carboxylate + H2O (R11819, EC 4.2.1.172). Catalysed by trans-4-hydroxy-L-proline dehydratase: bssA (L21SP5_00958).
* L-4-Hydroxyglutamate semialdehyde => L-erythro-4-Hydroxyglutamate. L-erythro-4-Hydroxyglutamate + NADH + H+ <=> L-4-Hydroxyglutamate semialdehyde + NAD+ + H2O (R05051, EC 1.2.1.88). Catalysed by 1-pyrroline-5-carboxylate dehydrogenase: rocA.
* L-erythro-4-Hydroxyglutamate => (4R)-4-Hydroxy-2-oxoglutarate. L-erythro-4-Hydroxyglutamate + 2-Oxoglutarate <=> (4R)-4-Hydroxy-2-oxoglutarate + L-Glutamate (R05052, EC 2.6.1.1). Catalysed by aspartate aminotransferase: L21SP5_01438, aspC (L21SP5_01463).
* L-1-Pyrroline-3-hydroxy-5-carboxylate => L-erythro-4-Hydroxyglutamate. L-1-Pyrroline-3-hydroxy-5-carboxylate + NAD+ + 2 H2O <=> L-erythro-4-Hydroxyglutamate + NADH + H+ (R04444, EC 1.2.1.88). Catalysed by 1-pyrroline-5-carboxylate dehydrogenase: rocA.
* L-1-Pyrroline-3-hydroxy-5-carboxylate => L-erythro-4-Hydroxyglutamate. L-1-Pyrroline-3-hydroxy-5-carboxylate + NADP+ + 2 H2O <=> L-erythro-4-Hydroxyglutamate + NADPH + H+ (R04445, EC 1.2.1.88). Catalysed by 1-pyrroline-5-carboxylate dehydrogenase: rocA.

[Modules complete in this genome]
* Proline degradation, proline => glutamate (M00970)
